Organism: Lactiplantibacillus plantarum ZJ316, genome GCF_000338115.2 (Bacilli); 3 of 8 orthologous groups of one pathway present.

- PdxB, 4-phosphoerythronate dehydrogenase (COG1052; EC 1.1.1.290): ZJ316_RS04055 (WP_003645820.1, 324 aa), ZJ316_RS04435 (WP_013355278.1, 330 aa), ZJ316_RS09625 (WP_003640741.1, 332 aa)
  4-phospho-D-erythronate + NAD(+) = (R)-3-hydroxy-2-oxo-4-phosphooxybutanoate + NADH + H(+)
- dxs, Deoxyxylulose-5-phosphate synthase (COG1154; EC 2.2.1.7): ZJ316_RS12120 (WP_003646564.1, 583 aa)
  D-glyceraldehyde 3-phosphate + pyruvate + H(+) = 1-deoxy-D-xylulose 5-phosphate + CO2
- pdxK, Pyridoxal/pyridoxine/pyridoxamine kinase (COG2240; EC 2.7.1.35): ZJ316_RS04395 (WP_015379914.1, 269 aa)
  pyridoxal + ATP = pyridoxal 5'-phosphate + ADP + H(+)
Not found in this genome: pdxA (COG1995), pdxJ (COG0854), pdxH (COG0259), SNZ1 (COG0214), SNZ2 (COG0311)

Pathway or system: Pyridoxal phosphate biosynthesis.
